Organism: Cytobacillus praedii. Proteins placed by automatic annotation (unreviewed entries).

Sub-pathway: 1-deoxy-D-xylulose 5-phosphate from D-glyceraldehyde 3-phosphate and pyruvate
Step 1 of 1: 1-deoxy-D-xylulose-5-phosphate synthase (EC 2.2.1.7). Genes: dxs (E0Y62_15245, A0A4R1AYA2)
  D-glyceraldehyde 3-phosphate + pyruvate + H(+) = 1-deoxy-D-xylulose 5-phosphate + CO2 [RHEA:12605]

Pathway: 1-deoxy-D-xylulose 5-phosphate biosynthesis (metabolic intermediate biosynthesis) in Cytobacillus praedii.
